Solute transport > primary active transport > ABC superfamily > ABC1 family > subfamily ABCB transporter
Pisum sativum, MapMan bin assignment (PLAZA 5.0)

Identifier: 24.1.3.1.1
Parent bin: Solute transport > primary active transport > ABC superfamily > ABC1 family

Genes assigned to this bin (28):
- Psat0s1206g0040
- Psat0s1311g0040
- Psat0s6741g0040
- Psat1g047000
- Psat1g074600
- Psat1g077080
- Psat1g105160
- Psat1g192240
- Psat1g192280
- Psat2g050120
- Psat2g086760
- Psat2g137520
- Psat3g042320
- Psat3g152400
- Psat3g152480
- Psat3g184480
- Psat3g191040
- Psat4g021240
- Psat4g046400
- Psat4g121680
- Psat4g167400
- Psat5g070480
- Psat5g092520
- Psat6g073880
- Psat6g079600
- Psat6g159040
- Psat6g236760
- Psat7g161440
